A KEGG organism pathway
Organism: Etheostoma spectabile (orangethroat darter) (Eukaryotes > Animals > Fishes > other Teleostei)
The steps and any description are KEGG's general ones. This genome's genes are matched to them by orthology.

## Interactions and regulation (reference wiring, genes placed by orthology)
* Key: -> activation, -| inhibition, => induced expression, =| repressed expression, --- binding, -+- dissociation, ..> indirect effect, -/- lost interaction, ... state change.
* elf2a group (elf2a, elf1, 116695805 [ELF1_2_4], 116698764 [ELF1_2_4]) => casp7
* prdx4 -| xiap
* xiap -| casp7; traf4a
* casp7 -| btf3l4/btf3/116689642 [EGD1]; lmnb2 group (lmnb2, lmnl3, 116677321 [LMNB], 116704604 [LMNB]); eif5; parp1
* traf4a -> map3k5/si:ch211-1i11.3
* map3k5/si:ch211-1i11.3 -> mapk9 group (mapk9, mapk10, mapk8a, 116671539 [JNK]) (indirect effect)
* mapk9 group -> jun group (jun, june, 116677748 [JUN], 116698745 [JUN]) (phosphorylation)
* jun group => dusp10
* dusp10 -| mapk9 group
* eif2ak3 -> atf4a
* atf4a -| xiap (repression)
* htra2 -| xiap
* casp8/116698766 [CASP8] -> casp7
* egfra -> kras/zgc:55558
* kras/zgc:55558 -> braf
* braf -> mapk1/mapk3
* the complex of stk3 + sav1 + lats2/lats1 -| xiap (repression)
* atm -> tp63
* atr -> tp63
* traf6 -> the complex of tab2 + map3k7/116669778 [MAP3K7]
* map3k7/116669778 [MAP3K7] -> map2k7 (phosphorylation)
* map2k7 -> mapk9 group (phosphorylation)

## Genes
* 116689642: transcription factor BTF3-like [K01527]
* btf3l4 (116695852): LOW QUALITY PROTEIN: transcription factor BTF3 homolog 4-like [K01527]
* btf3 (116704310): transcription factor BTF3 [K01527]
* apaf1 (116672757): LOW QUALITY PROTEIN: apoptotic protease-activating factor 1 [K02084]
* bokb (116698642): bcl-2-related ovarian killer protein homolog B-like [K02561]
* traf6 (116689192): TNF receptor-associated factor 6 isoform X1 [K03175; EC 2.3.2.27]
* eif5 (116695767): translation initiation factor 5 [K03262]
* prdx4 (116700810): peroxiredoxin-4 [K03386; EC 1.11.1.24]
* egfra (116698815): epidermal growth factor receptor [K04361; EC 2.7.10.1]
* braf (116673193): serine/threonine-protein kinase B-raf isoform X1 [K04365; EC 2.7.11.1]
* mapk1 (116690322): mitogen-activated protein kinase 1 [K04371; EC 2.7.11.24]
* mapk3 (116703753): mitogen-activated protein kinase 1-like [K04371; EC 2.7.11.24]
* atf4a (116700966): cyclic AMP-dependent transcription factor ATF-4 isoform X1 [K04374]
* casp7 (116670737): caspase-7 isoform X1 [K04397; EC 3.4.22.60]
* casp8 (116698760): caspase-8-like [K04398; EC 3.4.22.61]
* 116698766: caspase-8-like isoform X1 [K04398; EC 3.4.22.61]
* tab2 (116705943): TGF-beta-activated kinase 1 and MAP3K7-binding protein 2 isoform X1 [K04404]
* stk3 (116701356): serine/threonine-protein kinase 3 [K04412]
* si:ch211-1i11.3 (116690444): mitogen-activated protein kinase kinase kinase 5-like [K04426; EC 2.7.11.25]
* map3k5 (116706745): mitogen-activated protein kinase kinase kinase 5 isoform X1 [K04426; EC 2.7.11.25]
* 116669778: mitogen-activated protein kinase kinase kinase 7-like [K04427; EC 2.7.11.25]
* map3k7 (116706210): mitogen-activated protein kinase kinase kinase 7 isoform X1 [K04427; EC 2.7.11.25]
* map2k7 (116705548): dual specificity mitogen-activated protein kinase kinase 7 isoform X1 [K04431; EC 2.7.12.2]
* 116671539: mitogen-activated protein kinase 8 [K04440; EC 2.7.11.24]
* mapk9 (116697416): mitogen-activated protein kinase 9-like [K04440; EC 2.7.11.24]
* mapk10 (116703876): mitogen-activated protein kinase 10 isoform X1 [K04440; EC 2.7.11.24]
* mapk8a (116705432): mitogen-activated protein kinase 8-like isoform X1 [K04440; EC 2.7.11.24]
* 116677748: transcription factor AP-1-like [K04448]
* jun (116695201): transcription factor AP-1-like [K04448]
* 116698745: transcription factor AP-1-like [K04448]
* june (116704060): transcription factor AP-1-like [K04448]
* xiap (116697435): E3 ubiquitin-protein ligase XIAP [K04725; EC 2.3.2.27]
* aifm1 (116700450): apoptosis-inducing factor 1, mitochondrial isoform X1 [K04727; EC 1.-.-.-]
* atm (116672005): serine-protein kinase ATM [K04728; EC 2.7.11.1]
* tspo (116688137): translocator protein [K05770]
* mfn2 (116692635): mitofusin-2-like isoform X1 [K06030; EC 3.6.5.-]
* atr (116670007): serine/threonine-protein kinase ATR [K06640; EC 2.7.11.1]
* 116677321: lamin B [K07611]
* lmnb2 (116695194): lamin-B2 [K07611]
* lmnl3 (116702889): lamin B [K07611]
* 116704604: lamin B [K07611]
* kras (116694484): GTPase KRas isoform X1 [K07827]
* zgc:55558 (116703772): GTPase HRas-like [K07827]
* rhot1b (116700478): mitochondrial Rho GTPase 1-A-like isoform X1 [K07870; EC 3.6.5.-]
* rhot1a (116703596): mitochondrial Rho GTPase 1-A isoform X1 [K07870; EC 3.6.5.-]
* htra2 (116669612): serine protease HTRA2, mitochondrial isoform X1 [K08669; EC 3.4.21.108]
* 116698216: cytochrome c [K08738]
* 116705015: cytochrome c [K08738]
* lats2 (116698179): serine/threonine-protein kinase LATS2 [K08791; EC 2.7.11.1]
* lats1 (116706334): serine/threonine-protein kinase LATS1 isoform X1 [K08791; EC 2.7.11.1]
* eif2ak3 (116686948): eukaryotic translation initiation factor 2-alpha kinase 3 [K08860; EC 2.7.11.1]
* elf2a (116669839): ETS-related transcription factor Elf-2-like isoform X1 [K09428]
* 116695805: ETS-related transcription factor Elf-2-like isoform X1 [K09428]
* elf1 (116696720): ETS-related transcription factor Elf-1-like isoform X1 [K09428]
* 116698764: ETS-related transcription factor Elf-1-like isoform X1 [K09428]
* traf4a (116683162): TNF receptor-associated factor 4 [K09848]
* tp63 (116696047): tumor protein 63 isoform X1 [K10149]
* birc6 (116705618): LOW QUALITY PROTEIN: baculoviral IAP repeat-containing protein 6 [K10586; EC 2.3.2.23]
* sav1 (116669720): scaffold protein salvador [K16686]
* 116673074: dynamin-1-like protein isoform X1 [K17065; EC 3.6.5.5]
* si:dkey-32e23.4 (116690185): dynamin-1-like protein isoform X1 [K17065; EC 3.6.5.5]
* dnm1l (116693901): dynamin-1-like protein isoform X1 [K17065; EC 3.6.5.5]
* dusp10 (116706347): dual specificity protein phosphatase 10 isoform X1 [K20216; EC 3.1.3.16, 3.1.3.48]
* parp1 (116706464): poly [ADP-ribose] polymerase 1 [K24070; EC 2.4.2.30]

The pathway described above: Apoptosis - fly - Etheostoma spectabile (orangethroat darter)
KEGG pathway esp04214
Class: Cellular Processes > Cell growth and death
